Organism: Lotus japonicus
Source: MapMan bin assignment (PLAZA 5.0)

Genes assigned to this bin (2):
- Lj4g0004606
- Lj6g0016705

MapMan bin: Cell wall organisation > cutin and suberin > cuticular lipid formation > acyl-reduction pathway > wax ester synthase and diacylglycerol acyltransferase
Identifier: 21.9.1.6.2
Parent bin: Cell wall organisation > cutin and suberin > cuticular lipid formation > acyl-reduction pathway
